UMP biosynthesis via salvage pathway in Calidifontibacillus erzurumensis

Class: Pyrimidine metabolism. Proteins placed by automatic annotation (unreviewed entries).

Sub-pathway: UMP from uracil
Step 1 of 1: uracil phosphoribosyltransferase (EC 2.4.2.9). Genes: upp (HR057_10035, A0A8J8GF97)
  UMP + diphosphate = 5-phospho-alpha-D-ribose 1-diphosphate + uracil [RHEA:13017]
